Nutrient uptake > metal homeostasis > iron > iron storage > non-haem ferritin
Solanum lycopersicum, MapMan bin assignment (PLAZA 5.0)

Identifier: 25.4.2.4.1
Parent bin: Nutrient uptake > metal homeostasis > iron > iron storage

Genes assigned to this bin (2):
- LOC101260346 (ferritin-2, chloroplastic)
- LOC104647958 (ferritin-1, chloroplastic)
